Ethanolamine degradation in Melghirimyces profundicolus

Class: Amine and polyamine degradation. Proteins placed by automatic annotation (unreviewed entries).

Member: ethanolamine ammonia-lyase (EC 4.3.1.7). Genes: eutB (C8P63_102148, A0A2T6C8K8), eutC (C8P63_102147, A0A2T6C8M8)
  ethanolamine = acetaldehyde + NH4(+) [RHEA:15313]
